Fatty acid biosynthesis in Methanolobus psychrophilus R15
Subsystem of KBase model GCF_000306725.1, a genome-scale metabolic model of Methanolobus psychrophilus R15. It holds 15 reactions and 3 genes.
The model file names no subsystems; reactions are grouped by the subsystem or pathway that their identifiers have in BiGG, VMH, KEGG or MetaCyc, so a group may be only a fragment of its pathway.

reaction | equation | compartment | EC | gene rule | PMID
biotin-carboxyl-carrier-protein:carbon-dioxide ligase (ADP-forming) | ATP + H2CO3 + Holo-[carboxylase] <-> ADP + Phosphate + H+ + Carboxybiotin-carboxyl-carrier protein | cytosol | 6.3.4.14 | MPSY_RS04255 | -
(3R)-3-Hydroxypalmitoyl-[acyl-carrier-protein]:NADP+ oxidoreductase | NADP + R-3-hydroxypalmitoyl-acyl-carrierprotein- <-> NADPH + 3-oxohexadecanoyl-acp | cytosol | 1.1.1.100, 2.3.1.85, 2.3.1.86 | MPSY_RS01305 | -
(3R)-3-Hydroxydodecanoyl-[acyl-carrier-protein]:NADP+ oxidoreductase | NADP + D-3-Hydroxydodecanoyl-[acp] <-> NADPH + 3-oxododecanoyl-acp | cytosol | 1.1.1.100, 2.3.1.85, 2.3.1.86 | MPSY_RS01305 | -
(3R)-3-Hydroxydecanoyl-[acyl-carrier-protein]:NADP+ oxidoreductase | NADP + (R)-3-Hydroxydecanoyl-[acyl-carrier protein] <-> NADPH + H+ + 3-oxodecanoyl-acp | cytosol | 1.1.1.100, 2.3.1.85, 2.3.1.86 | MPSY_RS01305 | -
(3R)-3-Hydroxyhexanoyl-[acyl-carrier-protein]:NADP+ oxidoreductase | NADP + D-3-Hydroxyhexanoyl-[acp] <-> NADPH + 3-Oxohexanoyl-[acp] | cytosol | 1.1.1.100, 2.3.1.85, 2.3.1.86 | MPSY_RS01305 | -
fatty-acid--CoA ligase (hexadecenoate), peroxisomal | ATP + CoA + hexadecenoate -> PPi + AMP + Hexadecenoyl-CoA | cytosol | - | MPSY_RS00305 | -
(3R)-3-Hydroxybutanoyl-[acyl-carrier protein]:NADP+ oxidoreductase | NADP + (R)-3-Hydroxybutanoyl-[acyl-carrier protein] <-> NADPH + Acetoacetyl-ACP | cytosol | 1.1.1.100, 2.3.1.85, 2.3.1.86 | MPSY_RS01305 | -
FabH | CoA + CO2 + Acetoacetyl-ACP -> Acetyl-CoA + Malonyl-acyl-carrierprotein- | cytosol | 2.3.1.180 | - | -
Palmitate:CoA ligase (AMP-forming) | ATP + CoA + Palmitate -> PPi + AMP + H+ + Palmitoyl-CoA | cytosol | 6.2.1.3 | MPSY_RS00305 | -
(3R)-3-Hydroxytetradecanoyl-[acyl-carrier-protein]:NADP+ oxidoreductase | NADP + HMA <-> NADPH + 3-oxotetradecanoyl-acp | cytosol | 1.1.1.100, 2.3.1.85, 2.3.1.86 | MPSY_RS01305 | -
(3R)-3-Hydroxyoctanoyl-[acyl-carrier-protein]:NADP+ oxidoreductase | NADP + (R)-3-Hydroxyoctanoyl-[acyl-carrier protein] <-> NADPH + H+ + 3-oxooctanoyl-acp | cytosol | 1.1.1.100, 2.3.1.85, 2.3.1.86 | MPSY_RS01305 | -
fatty-acid--CoA ligase (tetradecenoate), peroxisomal | PPi + AMP + Tetradecenoyl-CoA -> ATP + CoA + tetradecenoate | cytosol | - | - | -
fatty-acyl-ACP hydrolase | ocdca + ACP -> H2O + Octadecanoyl-ACP | cytosol | 3.1.2.14 | - | -
Myristicoyl-CoA desaturase (n-C14:0CoA -> n-C14:1CoA) | 2 H2O + NADP + Tetradecenoyl-CoA -> NADPH + O2 + 2 H+ + Myristoyl-CoA | cytosol | - | - | -
fatty-acyl-ACP synthase (n-C14:0ACP), mitochondrial | H2O + 2 NADP + CO2 + Myristoyl-ACP + ACP -> 2 NADPH + 2 H+ + Dodecanoyl-ACP + Malonyl-acyl-carrierprotein- | cytosol | - | - | -

Genes: MPSY_RS04255, MPSY_RS01305, MPSY_RS00305